Organism: Paenarthrobacter aurescens. Proteins placed by automatic annotation (unreviewed entries).

Sub-pathway: D-glyceraldehyde 3-phosphate and acetaldehyde from 2-deoxy-alpha-D-ribose 1-phosphate
Step 2 of 2: deoxyribose-phosphate aldolase (EC 4.1.2.4). Genes: deoC (AAU01_22570, A0A4Y3NCS1)
  2-deoxy-D-ribose 5-phosphate = D-glyceraldehyde 3-phosphate + acetaldehyde [RHEA:12821]

Pathway: 2-deoxy-D-ribose 1-phosphate degradation (carbohydrate degradation) in Paenarthrobacter aurescens.
